AMP biosynthesis via salvage pathway in Phytohabitans rumicis

Class: Purine metabolism. Proteins placed by automatic annotation (unreviewed entries).

Sub-pathway: AMP from ADP
Step 1 of 1: adenylate kinase (EC 2.7.4.3). Genes: adk_2 (Prum_039730, A0A6V8L679), adk_1 (Prum_034470, A0A6V8LAU8), adk_3 (Prum_088630, A0A6V8LJU8)
  AMP + ATP = 2 ADP [RHEA:12973]
